Tetrahydrobiopterin biosynthesis in Semnornis frantzii

Class: Cofactor biosynthesis. Proteins placed by automatic annotation (unreviewed entries).

Other members. Genes: Pts (SEMFRA_R02753, A0A7L2ISZ0)
